Organism: Homo sapiens
Evidence: text mining, prediction, high-throughput screens or automatic expansion of pathway diagrams; not curated as such by hand

Text-mined or predicted regulation:
- Transcription factors without a cited paper, each regulates transcription of [this gene product]: BCL11A, BCL3, JUND, TAF7 [ENCODE]

Target: hsa-miR-367
Identifier: MIMAT0000719